Pathway: Thiamine metabolism - Methanobrevibacter millerae
KEGG pathway mmil00730
Organism: Methanobrevibacter millerae (Prokaryotes > Archaea > Methanobacteriota > Methanobrevibacter)
Derived from the reference map by orthology, which does not show that the pathway is active here.
Class: Metabolism > Metabolism of cofactors and vitamins

## Thiamine salvage pathway, HMP/HET => TMP (module M00899, complete in this genome)
Step 1: 5-(2-Hydroxyethyl)-4-methylthiazole => 4-Methyl-5-(2-phosphooxyethyl)thiazole. ATP + 5-(2-Hydroxyethyl)-4-methylthiazole <=> ADP + 4-Methyl-5-(2-phosphooxyethyl)thiazole (R04448, EC 2.7.1.50). Catalysed by hydroxyethylthiazole kinase: thiM (sm9_1864).
Step 2: New starting compound: 4-Amino-5-hydroxymethyl-2-methylpyrimidine => 4-Amino-2-methyl-5-(phosphooxymethyl)pyrimidine. ATP + 4-Amino-5-hydroxymethyl-2-methylpyrimidine <=> ADP + 4-Amino-2-methyl-5-(phosphooxymethyl)pyrimidine (R03471, EC 2.7.1.49). Catalysed by hydroxymethylpyrimidine/phosphomethylpyrimidine kinase: thiD1 (sm9_0769).
Step 3: 4-Amino-2-methyl-5-(phosphooxymethyl)pyrimidine => 4-Amino-5-hydroxymethyl-2-methylpyrimidine diphosphate. ATP + 4-Amino-2-methyl-5-(phosphooxymethyl)pyrimidine <=> ADP + 4-Amino-5-hydroxymethyl-2-methylpyrimidine diphosphate (R04509, EC 2.7.4.7). Catalysed by hydroxymethylpyrimidine/phosphomethylpyrimidine kinase: thiD1.
Step 4: 4-Amino-5-hydroxymethyl-2-methylpyrimidine diphosphate + 4-Methyl-5-(2-phosphooxyethyl)thiazole => Thiamin monophosphate. 4-Amino-5-hydroxymethyl-2-methylpyrimidine diphosphate + 4-Methyl-5-(2-phosphooxyethyl)thiazole <=> Diphosphate + Thiamin monophosphate (R03223, EC 2.5.1.3). Catalysed by thiamine-phosphate pyrophosphorylase: thiE (sm9_1865).

## Thiamine biosynthesis, prokaryotes, AIR (+ DXP/tyrosine) => TMP/TPP (module M00127, partly present)
Step 1: Sulfur-carrier protein => Adenylyl-[sulfur-carrier protein]. Reaction R07459. No gene is listed for this step.
Step 2: Adenylyl-[sulfur-carrier protein] => Thiocarboxy-[sulfur-carrier protein]. [Enzyme]-S-sulfanylcysteine + Adenylyl-[sulfur-carrier protein] + Reduced acceptor <=> AMP + Thiocarboxy-[sulfur-carrier protein] + [Enzyme]-cysteine + Acceptor (R07461, EC 2.8.1.4). Catalysed by tRNA uracil 4-sulfurtransferase: thiI (sm9_0354).
Step 3: New starting compound: L-Tyrosine => Iminoglycine. Reaction R10246. No gene is listed for this step.
Step 4: 1-Deoxy-D-xylulose 5-phosphate + Iminoglycine + Thiocarboxy-[sulfur-carrier protein] => 2-[(2R,5Z)-2-Carboxy-4-methylthiazol-5(2H)-ylidene]ethyl phosphate. Reaction R10247. No gene is listed for this step.
Step 5: 2-[(2R,5Z)-2-Carboxy-4-methylthiazol-5(2H)-ylidene]ethyl phosphate => 2-(2-Carboxy-4-methylthiazol-5-yl)ethyl phosphate. Reaction R09977. No gene is listed for this step.
Step 6: New starting compound: Aminoimidazole ribotide => 4-Amino-2-methyl-5-(phosphooxymethyl)pyrimidine. Aminoimidazole ribotide + S-Adenosyl-L-methionine <=> 4-Amino-2-methyl-5-(phosphooxymethyl)pyrimidine + 5'-Deoxyadenosine + L-Methionine + Formate + CO (R03472, EC 4.1.99.17). Catalysed by phosphomethylpyrimidine synthase: thiC2 (sm9_2191), thiC1 (sm9_0327).
Step 7: 4-Amino-2-methyl-5-(phosphooxymethyl)pyrimidine => 4-Amino-5-hydroxymethyl-2-methylpyrimidine diphosphate. Reaction R04509 (thiD1), as in step 3 of module M00899.
Step 8: 4-Amino-5-hydroxymethyl-2-methylpyrimidine diphosphate + 2-(2-Carboxy-4-methylthiazol-5-yl)ethyl phosphate => Thiamin monophosphate. 4-Amino-5-hydroxymethyl-2-methylpyrimidine diphosphate + 2-(2-Carboxy-4-methylthiazol-5-yl)ethyl phosphate <=> Thiamin monophosphate + Diphosphate + CO2 (R10712, EC 2.5.1.3). Catalysed by thiamine-phosphate pyrophosphorylase: thiE.
Step 9: Thiamin monophosphate => Thiamin diphosphate. ATP + Thiamin monophosphate <=> ADP + Thiamin diphosphate (R00617, EC 2.7.4.16). Catalysed by thiamine-monophosphate kinase: thiL (sm9_2304).

## Further reactions
- Thiamin diphosphate => Thiamin triphosphate. Thiamin diphosphate + ADP <=> Thiamin triphosphate + AMP (R11319, EC 2.7.4.3). Catalysed by adenylate kinase: adk (sm9_1663).
- [Enzyme]-cysteine + L-Cysteine => [Enzyme]-S-sulfanylcysteine. [Enzyme]-cysteine + L-Cysteine <=> [Enzyme]-S-sulfanylcysteine + L-Alanine (R07460, EC 2.8.1.7). Catalysed by cysteine desulfurase: nifS (sm9_0798).

## Modules complete in this genome
- Thiamine salvage pathway, HMP/HET => TMP (M00899)
